Protein biosynthesis > organelle machinery > plastidial ribosome biogenesis > rRNA maturation > endoribonuclease (RNC3/4)
Glycine max, MapMan bin assignment (MapMan store resource 533)

Identifier: 17.6.2.1.5
Parent bin: Protein biosynthesis > organelle machinery > plastidial ribosome biogenesis > rRNA maturation

Genes assigned to this bin (1):
- LOC100527214 (uncharacterized LOC100527214)
